H2AC7: predicted functional interactions
Reactome functional interaction network. Organism: Homo sapiens.

H2AC7 has a predicted functional interaction (classifier score) with H2AB1 (0.92), H2AB2 (0.90), H2AC1 (0.89), H2AC11 (0.91), H2AC12 (0.96), H2AC14 (0.96), H2AC18 (0.90), H2AC20 (0.96), H2AC21 (0.94), H2AC25 (0.89), H2AC4 (0.91), H2AC6 (0.89), H2AJ (0.96), H2AX (0.90), H2AZ1 (0.92), H2AZ2 (0.99), H2BC3 (0.90), H4C1 (0.89), MACROH2A1 (0.90), MACROH2A2 (0.90).